Proline biosynthesis in Urechidicola croceus LPB0138

Genome GCF_001761325.1 (Bacteroidota); 3 of 4 orthologous groups present.

- ProB, Glutamate 5-kinase (COG0263; EC 2.7.2.11): LPB138_RS07005 (WP_070236579.1, 256 aa), LPB138_RS15040 (WP_070238082.1, 262 aa)
  L-glutamate + ATP = L-glutamyl 5-phosphate + ADP
- ProA, Gamma-glutamyl phosphate reductase (COG0014; EC 1.2.1.41): LPB138_RS07000 (WP_070236578.1, 398 aa), LPB138_RS15035 (WP_070238081.1, 399 aa)
  L-glutamate 5-semialdehyde + phosphate + NADP(+) = L-glutamyl 5-phosphate + NADPH + H(+)
- ProC, Pyrroline-5-carboxylate reductase (COG0345; EC 1.5.1.2): LPB138_RS06990 (WP_070236576.1, 264 aa), LPB138_RS15045 (WP_070238083.1, 268 aa)
  (1) L-proline + NAD(+) = (S)-1-pyrroline-5-carboxylate + NADH + 2 H(+). (2) L-proline + NADP(+) = (S)-1-pyrroline-5-carboxylate + NADPH + 2 H(+)
Not found in this genome: OCDMu (COG2423)
